Purine nucleoside salvage in Cryomyces minteri

Class: Purine metabolism. Proteins placed by automatic annotation (unreviewed entries).

Other members. Genes: B0A49_04968 (A0A4U0XBN9)
